A KEGG organism pathway
Organism: Aequorivita sublithincola (Prokaryotes > Bacteria > Bacteroidota > Aequorivita)
Derived from the reference map by orthology, which does not show that the pathway is active here.

Reactions:
  3-[(3aS,4S,5R,7aS)-5-Hydroxy-7a-methyl-1-oxooctahydro-1H-inden-4-yl]-3-oxopropanoyl-CoA => Acetyl-CoA + (3aS,4S,5R,7aS)-5-Hydroxy-7a-methyl-1-oxooctahydro-1H-indene-4-carboxyl-CoA. 3-[(3aS,4S,5R,7aS)-5-Hydroxy-7a-methyl-1-oxooctahydro-1H-inden-4-yl]-3-oxopropanoyl-CoA + CoA <=> (3aS,4S,5R,7aS)-5-Hydroxy-7a-methyl-1-oxooctahydro-1H-indene-4-carboxyl-CoA + Acetyl-CoA (R13479, EC 2.3.1.16). Catalysed by acetyl-CoA acyltransferase: Aeqsu_3032.
  9-Carboxy-6-methyl-3,7-dioxononanoyl-CoA => Acetyl-CoA + 7-Carboxy-4-methyl-5-oxoheptanoyl-CoA. 9-Carboxy-6-methyl-3,7-dioxononanoyl-CoA + CoA <=> 7-Carboxy-4-methyl-5-oxoheptanoyl-CoA + Acetyl-CoA (R13483, EC 2.3.1.16). Catalysed by acetyl-CoA acyltransferase: Aeqsu_3032.
  3,24-Dioxocholest-4-en-26-oyl-CoA => Propanoyl-CoA + 3-Oxochol-4-en-24-oyl-CoA. 3,24-Dioxocholest-4-en-26-oyl-CoA + CoA <=> 3-Oxochol-4-en-24-oyl-CoA + Propanoyl-CoA (R13467, EC 2.3.1.16). Catalysed by acetyl-CoA acyltransferase: Aeqsu_3032.
  3,22-Dioxochol-4-en-24-oyl-CoA => Acetyl-CoA + 3-Oxopregnene-20-carboxyl-CoA. 3,22-Dioxochol-4-en-24-oyl-CoA + CoA <=> 3-Oxopregnene-20-carboxyl-CoA + Acetyl-CoA (R13471, EC 2.3.1.16). Catalysed by acetyl-CoA acyltransferase: Aeqsu_3032.

Name of this pathway: Steroid degradation - Aequorivita sublithincola
KEGG pathway asl00984
Class: Metabolism > Xenobiotics biodegradation and metabolism
